Organism: Burkholderia ambifaria AMMD. Proteins placed by automatic annotation (unreviewed entries).

Sub-pathway: succinate from succinyl-CoA (ligase route)
Step 1 of 1: succinate--CoA ligase (ADP-forming) (EC 6.2.1.5); succinate--CoA ligase (GDP-forming) (EC 6.2.1.4). Genes: sucD (Bamb_2695, Q0BC72)
  succinate + ATP + CoA = succinyl-CoA + ADP + phosphate [RHEA:17661]
  GTP + succinate + CoA = succinyl-CoA + GDP + phosphate [RHEA:22120]

Sub-pathway: fumarate from succinate (eukaryal route)
Step 1 of 1: succinate dehydrogenase (EC 1.3.5.1). Genes: Bamb_3313 (Q0BAF5)
  a quinone + succinate = fumarate + a quinol [RHEA:40523]

Sub-pathway: (S)-malate from fumarate
Step 1 of 1: fumarate hydratase (EC 4.2.1.2). Genes: fumC (Bamb_0966, Q0BH48)
  (S)-malate = fumarate + H2O [RHEA:12460]

Sub-pathway: oxaloacetate from (S)-malate (quinone route)
Step 1 of 1: malate dehydrogenase (quinone) (EC 1.1.5.4). Genes: mqo (Bamb_5100, Q0B5C4)
  (S)-malate + a quinone = a quinol + oxaloacetate [RHEA:46012]

Sub-pathway: isocitrate from oxaloacetate
Step 1 of 2: citrate synthase (unknown stereospecificity) (EC 2.3.3.16); citrate (Si)-synthase (EC 2.3.3.1). Genes: Bamb_3316 (Q0BAF2)
  oxaloacetate + acetyl-CoA + H2O = citrate + CoA + H(+) [RHEA:16845]
Step 1 of 2: citrate synthase (unknown stereospecificity) (EC 2.3.3.16); citrate (Si)-synthase (EC 2.3.3.1); 2-methylcitrate synthase (EC 2.3.3.5). Genes: Bamb_4841 (Q0B633)
  oxaloacetate + acetyl-CoA + H2O = citrate + CoA + H(+) [RHEA:16845]
  propanoyl-CoA + oxaloacetate + H2O = (2S,3S)-2-methylcitrate + CoA + H(+) [RHEA:23780]
Step 2 of 2: aconitate hydratase (EC 4.2.1.3); 2-methylisocitrate dehydratase (EC 4.2.1.99). Genes: Bamb_5692 (Q0B3N4), Bamb_3305 (Q0BAG3)
  citrate = D-threo-isocitrate [RHEA:10336]
  (2S,3R)-3-hydroxybutane-1,2,3-tricarboxylate = 2-methyl-cis-aconitate + H2O [RHEA:17941]

Not placed at a step:
Other members. Genes: Bamb_6135 (Q0B2E4), Bamb_3312 (Q0BAF6), Bamb_2582 (Q0BCI5)

Pathway: tricarboxylic acid cycle (carbohydrate metabolism) in Burkholderia ambifaria AMMD.
